# RNA processing > organelle machinery > post-transcriptional gene expression regulation > plastidial RNA processing factor (PPR287)

Organism: Sorghum bicolor
Source: MapMan bin assignment (PLAZA 5.0)

Genes assigned to this bin (1):
- LOC8071143 (pentatricopeptide repeat-containing protein At3g59040)

Identifier: 16.11.5.6
Parent bin: RNA processing > organelle machinery > post-transcriptional gene expression regulation
